Glycine, serine and threonine metabolism - Thunnus thynnus (Atlantic bluefin tuna)
KEGG pathway tty00260
Organism: Thunnus thynnus (Atlantic bluefin tuna) (Eukaryotes > Animals > Fishes > other Teleostei)
Genes are placed on KEGG's reference pathway by orthology. The organism may not use every step.
Class: Metabolism > Amino acid metabolism

[Serine biosynthesis, glycerate-3P => serine (module M00020, complete in this genome)]
Step 1: 3-Phospho-D-glycerate <=> 3-Phosphonooxypyruvate. 3-Phospho-D-glycerate + NAD+ <=> 3-Phosphonooxypyruvate + NADH + H+ (R01513, EC 1.1.1.95). Catalysed by D-3-phosphoglycerate dehydrogenase / 2-oxoglutarate reductase: phgdh (137192660).
Step 2: 3-Phosphonooxypyruvate <=> O-Phospho-L-serine. O-Phospho-L-serine + 2-Oxoglutarate <=> 3-Phosphonooxypyruvate + L-Glutamate (R04173, EC 2.6.1.52). Catalysed by phosphoserine aminotransferase: psat1 (137200461).
Step 3: O-Phospho-L-serine => L-Serine. O-Phospho-L-serine + H2O <=> L-Serine + Orthophosphate (R00582, EC 3.1.3.3). Catalysed by phosphoserine phosphatase: psph (137186051).

[Betaine biosynthesis, choline => betaine (module M00555, complete in this genome)]
Step 1: Choline => Betaine aldehyde. Choline + Acceptor <=> Betaine aldehyde + Reduced acceptor (R01025, EC 1.1.99.1). Catalysed by choline dehydrogenase: chdh (137184232).
Step 2: Betaine aldehyde => Betaine. Betaine aldehyde + NAD+ + H2O <=> Betaine + NADH + 2 H+ (R02565, EC 1.2.1.8). Catalysed by aldehyde dehydrogenase family 7 member A1: aldh7a1 (137187736). Alternatively: Betaine aldehyde + NADP+ + H2O <=> Betaine + NADPH + 2 H+ (R02566, EC 1.2.1.8). Catalysed by aldehyde dehydrogenase family 7 member A1: aldh7a1.

[Glycine cleavage system (module M00621, complete in this genome)]
Step 1: Glycine + Lipoylprotein <=> [Protein]-S8-aminomethyldihydrolipoyllysine + CO2 (R03425, EC 1.4.4.2). Catalysed by glycine cleavage system P protein (glycine dehydrogenase): gldc (137200850).
Step 2: [Protein]-S8-aminomethyldihydrolipoyllysine + Tetrahydrofolate <=> Dihydrolipoylprotein + 5,10-Methylenetetrahydrofolate + Ammonia (R04125, EC 2.1.2.10). Catalysed by glycine cleavage system T protein (aminomethyltransferase): amt (137184221).
Step 3: Dihydrolipoylprotein => Lipoylprotein. Dihydrolipoylprotein + NAD+ <=> Lipoylprotein + NADH + H+ (R03815, EC 1.8.1.4). Catalysed by dihydrolipoyl dehydrogenase: dldh (137183621).
Step 4: From the substrate of step 2: Glycine + Tetrahydrofolate => Ammonia + 5,10-Methylenetetrahydrofolate. Glycine + Tetrahydrofolate + NAD+ <=> 5,10-Methylenetetrahydrofolate + Ammonia + CO2 + NADH + H+ (R01221, EC 1.4.1.27). Catalysed by glycine cleavage system P protein (glycine dehydrogenase): gldc; dihydrolipoyl dehydrogenase: dldh; glycine cleavage system T protein (aminomethyltransferase): amt; glycine cleavage system H protein: gcshb (137182739), 137182960.

[Creatine pathway (module M00047, complete in this genome)]
Step 1: L-Arginine => Guanidinoacetate. L-Arginine + Glycine <=> L-Ornithine + Guanidinoacetate (R00565, EC 2.1.4.1). Catalysed by glycine amidinotransferase: gatm (137179960).
Step 2: Guanidinoacetate => Creatine. S-Adenosyl-L-methionine + Guanidinoacetate <=> S-Adenosyl-L-homocysteine + Creatine (R01883, EC 2.1.1.2). Catalysed by guanidinoacetate N-methyltransferase: gamt (137187602).
Step 3: Creatine => Phosphocreatine. ATP + Creatine <=> ADP + Phosphocreatine (R01881, EC 2.7.3.2). Catalysed by creatine kinase: 137169523, ckmt2a (137170454), ckmt1 (137183423), 137199471, ckba (137199546).
Step 4: Phosphocreatine => Creatinine. Phosphocreatine <=> Creatinine + Orthophosphate (R07420). Non-enzymatic.

[Betaine metabolism, animals, betaine => glycine (module M00974, complete in this genome)]
Step 1: Betaine => N,N-Dimethylglycine. Reaction R02821. No gene is listed for this step.
Step 2: N,N-Dimethylglycine => Sarcosine. N,N-Dimethylglycine + Tetrahydrofolate + Electron-transferring flavoprotein <=> Sarcosine + 5,10-Methylenetetrahydrofolate + Reduced electron-transferring flavoprotein (R01565, EC 1.5.8.4). Catalysed by dimethylglycine dehydrogenase: dmgdh (137170792).
Step 3: Sarcosine => Glycine. Sarcosine + Tetrahydrofolate + Electron-transferring flavoprotein <=> Glycine + 5,10-Methylenetetrahydrofolate + Reduced electron-transferring flavoprotein (R00611, EC 1.5.8.3). Catalysed by sarcosine dehydrogenase: sardh (137170330).

[Further reactions]
- Sarcosine => Glycine. Sarcosine + H2O + Oxygen <=> Glycine + Formaldehyde + Hydrogen peroxide (R00610, EC 1.5.3.1). Catalysed by sarcosine oxidase / L-pipecolate oxidase: pipox (137185591).
- Glycine <=> L-Serine. 5,10-Methylenetetrahydrofolate + Glycine + H2O <=> Tetrahydrofolate + L-Serine (R00945, EC 2.1.2.1). Catalysed by glycine hydroxymethyltransferase: shmt2 (137181268), 137184259, shmt1 (137200928).
- L-Serine => Pyruvate. L-Serine <=> Pyruvate + Ammonia (R00220, EC 4.3.1.17, 4.3.1.19). Catalysed by L-serine/L-threonine ammonia-lyase: 137172125, sdsl (137199860).
- L-Serine + L-Homocysteine => L-Cystathionine. L-Serine + L-Homocysteine <=> L-Cystathionine + H2O (R01290, EC 4.2.1.22). Catalysed by cystathionine beta-synthase: 137176812, cbsb (137192834).
- L-Threonine <=> Glycine. L-Threonine <=> Glycine + Acetaldehyde (R00751, EC 4.1.2.48). Catalysed by threonine aldolase: tha1 (137171733).
- Glycine => Glyoxylate. Glycine + H2O + Oxygen <=> Glyoxylate + Ammonia + Hydrogen peroxide (R00366, EC 1.4.3.3). Catalysed by D-amino-acid oxidase: 137196876.
- Glycine <=> Sarcosine. S-Adenosyl-L-methionine + Glycine <=> S-Adenosyl-L-homocysteine + Sarcosine (R00367, EC 2.1.1.20). Catalysed by glycine N-methyltransferase: gnmt (137199481).
- Glycine <=> L-2-Amino-3-oxobutanoic acid. Acetyl-CoA + Glycine <=> CoA + L-2-Amino-3-oxobutanoic acid (R00371, EC 2.3.1.29). Catalysed by glycine C-acetyltransferase: gcat (137168599).
- Aminoacetone => Methylglyoxal. Aminoacetone + H2O + Oxygen <=> Methylglyoxal + Ammonia + Hydrogen peroxide (R02529, EC 1.4.3.21, 1.4.3.4). Catalysed by monoamine oxidase: si:ch211-127i16.2 (137171142), maoa (137192991); primary-amine oxidase: 137168403, aoc2 (137201180).
- Glycine <=> Glyoxylate. Glycine + 2-Oxoglutarate <=> Glyoxylate + L-Glutamate (R00372, EC 2.6.1.44). Catalysed by alanine-glyoxylate transaminase / serine-glyoxylate transaminase / serine-pyruvate transaminase: agxta (137188263), agxtb (137193418).
- Glycine => 5-Aminolevulinate. Succinyl-CoA + Glycine <=> 5-Aminolevulinate + CoA + CO2 (R00830, EC 2.3.1.37). Catalysed by 5-aminolevulinate synthase: alas1 (137181306), alas2 (137184325), 137184740.
- Glycine <=> L-Allothreonine. L-Allothreonine <=> Glycine + Acetaldehyde (R06171, EC 4.1.2.48). Catalysed by threonine aldolase: tha1.
- L-Threonine => 2-Oxobutanoate. L-Threonine <=> 2-Oxobutanoate + Ammonia (R00996, EC 4.3.1.19). Catalysed by L-serine/L-threonine ammonia-lyase: 137172125, sdsl.
- L-Threonine => L-2-Amino-3-oxobutanoic acid. L-Threonine + NAD+ <=> L-2-Amino-3-oxobutanoic acid + NADH + H+ (R01465, EC 1.1.1.103). Catalysed by threonine 3-dehydrogenase: tdh (137168962), 137176947, tdh2 (137199236).
- L-Serine <=> Hydroxypyruvate. L-Serine + Pyruvate <=> Hydroxypyruvate + L-Alanine (R00585, EC 2.6.1.51). Catalysed by alanine-glyoxylate transaminase / serine-glyoxylate transaminase / serine-pyruvate transaminase: agxta, agxtb.
- L-Serine <=> Glycine. L-Serine + Glyoxylate <=> Hydroxypyruvate + Glycine (R00588, EC 2.6.1.45). Catalysed by alanine-glyoxylate transaminase / serine-glyoxylate transaminase / serine-pyruvate transaminase: agxta, agxtb.
- D-Serine <=> Pyruvate. D-Serine <=> Pyruvate + Ammonia (R00221, EC 4.3.1.18). Catalysed by D-serine ammonia-lyase: zgc:162816 (137193757).
- L-Serine => L-Cysteine. L-Serine + Hydrogen sulfide <=> L-Cysteine + H2O (R00891, EC 4.2.1.22). Catalysed by cystathionine beta-synthase: 137176812, cbsb.
- D-Glycerate <=> Hydroxypyruvate. D-Glycerate + NAD+ <=> Hydroxypyruvate + NADH + H+ (R01388, EC 1.1.1.81). Catalysed by glyoxylate/hydroxypyruvate reductase: grhprb (137179702), grhpra (137189368).
- D-Glycerate <=> Hydroxypyruvate. D-Glycerate + NADP+ <=> Hydroxypyruvate + NADPH + H+ (R01392, EC 1.1.1.79, 1.1.1.81). Catalysed by glyoxylate/hydroxypyruvate reductase: grhprb, grhpra.
- D-Glycerate => 2-Phospho-D-glycerate. D-Glycerate + ATP <=> 2-Phospho-D-glycerate + ADP (R08572, EC 2.7.1.165). Catalysed by glycerate 2-kinase: glyctk (137181363).
- 2-Phospho-D-glycerate <=> 3-Phospho-D-glycerate (R01518, EC 5.4.2.11). Catalysed by 2,3-bisphosphoglycerate-dependent phosphoglycerate mutase: pgam2 (137170397), pgam1b (137177102), 137197040; bisphosphoglycerate/phosphoglycerate mutase: bpgm (137183295).

[Modules complete in this genome]
- Serine biosynthesis, glycerate-3P => serine (M00020)
- Creatine pathway (M00047)
- Betaine biosynthesis, choline => betaine (M00555)
- Glycine cleavage system (M00621)
- Betaine metabolism, animals, betaine => glycine (M00974)
